Organism: Rhodopseudomonas faecalis. Proteins placed by automatic annotation (unreviewed entries).

Member: glycerol-3-phosphate dehydrogenase [NAD(P)(+)] (EC 1.1.1.94); glycerol-3-phosphate dehydrogenase (NAD(+)) (EC 1.1.1.8). Genes: gpsA (BJ122_11624, A0A318T9T3)
  sn-glycerol 3-phosphate + NAD(+) = dihydroxyacetone phosphate + NADH + H(+) [RHEA:11092]
  sn-glycerol 3-phosphate + NADP(+) = dihydroxyacetone phosphate + NADPH + H(+) [RHEA:11096]

Pathway: glycerophospholipid metabolism (membrane lipid metabolism) in Rhodopseudomonas faecalis.
